Organism: Actinoplanes lutulentus. Proteins placed by automatic annotation (unreviewed entries).

Sub-pathway: L-valine from pyruvate
Step 1 of 4: acetolactate synthase (EC 2.2.1.6). Genes: B0I29_12583 (A0A327YZA1), B0I29_12582 (A0A327Z092)
  2 pyruvate + H(+) = (2S)-2-acetolactate + CO2 [RHEA:25249]
Step 2 of 4: ketol-acid reductoisomerase (NADP(+)) (EC 1.1.1.86); ketol-acid reductoisomerase [NAD(P)(+)] (EC 1.1.1.383). Genes: ilvC (B0I29_12581, A0A327YYW6)
  (2R)-2,3-dihydroxy-3-methylbutanoate + NADP(+) = (2S)-2-acetolactate + NADPH + H(+) [RHEA:22068]
  (2R,3R)-2,3-dihydroxy-3-methylpentanoate + NADP(+) = (S)-2-ethyl-2-hydroxy-3-oxobutanoate + NADPH + H(+) [RHEA:13493]
Step 3 of 4: dihydroxy-acid dehydratase (EC 4.2.1.9). Genes: ilvD (B0I29_12585, A0A327YYW3)
  (2R)-2,3-dihydroxy-3-methylbutanoate = 3-methyl-2-oxobutanoate + H2O [RHEA:24809]
  (2R,3R)-2,3-dihydroxy-3-methylpentanoate = (S)-3-methyl-2-oxopentanoate + H2O [RHEA:27694]
Step 4 of 4: branched-chain-amino-acid transaminase (EC 2.6.1.42). Genes: B0I29_12577 (A0A327Z0E7)
  L-isoleucine + 2-oxoglutarate = (S)-3-methyl-2-oxopentanoate + L-glutamate [RHEA:24801]
  L-valine + 2-oxoglutarate = 3-methyl-2-oxobutanoate + L-glutamate [RHEA:24813]
  L-leucine + 2-oxoglutarate = 4-methyl-2-oxopentanoate + L-glutamate [RHEA:18321]

Pathway: L-valine biosynthesis (amino-acid biosynthesis) in Actinoplanes lutulentus.
